Organism: Erigeron canadensis
Source: MapMan bin assignment (PLAZA 5.0)

5'-nucleotidase (2):
ECA246G1239, ECA247G0066

Ureidoglycolate amidohydrolase (1):
ECA233G3252

Guanosine deaminase (2):
ECA238G0998, ECA232G0042

NSH1-NSH2 nucleoside hydrolase heterodimer (2):
ECA234G3509, ECA238G0702

Xanthine dehydrogenase (1):
ECA238G2654

Urate oxidase (1):
ECA238G1473

S-allantoin synthase (1):
ECA236G2174

Allantoinase (1):
ECA236G2993

Allantoate amidohydrolase (1):
ECA246G2495

Ureidoglycine aminohydrolase (1):
ECA234G2169

MapMan bin: Nucleotide metabolism > purines > catabolism
Identifier: 6.1.5
Parent bin: Nucleotide metabolism > purines
Child terms with annotated genes: Nucleotide metabolism > purines > catabolism > 5'-nucleotidase (2); Nucleotide metabolism > purines > catabolism > ureidoglycolate amidohydrolase (1); Nucleotide metabolism > purines > catabolism > guanosine deaminase (GSDA) (2); Nucleotide metabolism > purines > catabolism > NSH1-NSH2 nucleoside hydrolase heterodimer (2); Nucleotide metabolism > purines > catabolism > xanthine dehydrogenase (XDH) (1); Nucleotide metabolism > purines > catabolism > urate oxidase (UOX) (1); Nucleotide metabolism > purines > catabolism > S-allantoin synthase (TTL) (1); Nucleotide metabolism > purines > catabolism > allantoinase (1); Nucleotide metabolism > purines > catabolism > allantoate amidohydrolase (AAH) (1); Nucleotide metabolism > purines > catabolism > ureidoglycine aminohydrolase (1)
